EMBL GEMs Megasphaera cerevisiae DSM 20462: Central Metabolism
Organism: Megasphaera cerevisiae DSM 20462
3 reactions and 6 genes.
The model file names no subsystems; reactions are grouped by the subsystem or pathway that their identifiers have in BiGG, VMH, KEGG or MetaCyc, so a group may be only a fragment of its pathway.

1. 3-oxoacid CoA-transferase (Succinyl-CoA: acetoacetate), EC 2.8.3.5
   Acetoacetate + Succinyl-CoA -> Acetoacetyl-CoA + Succinate  (cytosol)
   Genes: B5D51_RS05500 [WP_048513077_1] or B5D51_RS11185 [WP_048514880_1] or B5D51_RS11485 [WP_048514985_1] or (B5D51_RS05500 [WP_048513077_1] and B5D51_RS00440 [WP_048513263_1]) or (B5D51_RS05500 [WP_048513077_1] and B5D51_RS11185 [WP_048514880_1]) or (B5D51_RS00435 [WP_048513262_1] and B5D51_RS00440 [WP_048513263_1])

2. 3-oxoacid CoA-transferase (Succinyl-CoA: 4-hydroxybutanoate)
   Gamma-hydroxybutyrate + Succinyl-CoA <-> Succinate + 4-Hydroxybutanoyl-CoA  (cytosol)
   Genes: B5D51_RS11485 [WP_048514985_1]

3. Vinylacetyl-CoA Delta-isomerase, EC 5.3.3.3
   Vinylacetyl-CoA <-> Crotonoyl-CoA  (cytosol)
   Genes: B5D51_RS03270 [WP_048513173_1]

Genes: B5D51_RS05500, B5D51_RS11185, B5D51_RS11485, B5D51_RS00440, B5D51_RS00435, B5D51_RS03270